# RrC6027_p1 targets

Organism: Raphanus raphanistrum
Source: PlantRegMap
Method: promoter scan with the factor's binding motif, no further support

Genes with the motif in their promoter (515):
RrC9894_p2, RrC2429_p1, RrC36998_p1, RrC1313_p2, RrC569_p1, RrC5646_p1, RrC3137_p1, RrC1290_p2, RrC2681_p4, RrC1408_p1, RrC1414_p2, RrC3131_p2, RrC12874_p1, RrC1217_p1, RrC10589_p1, RrC4110_p1, RrC10293_p2, RrC1772_p3, RrC6174_p2, RrC458_p6, RrC330_p3, RrC19076_p1, RrC3994_p2, RrC9026_p3, RrC4577_p2,
RrC41_p6, RrC77_p4, RrC426_p6, RrC1470_p2, RrC4890_p3, RrC5590_p4, RrC418_p3, RrC3184_p3, RrC1285_p3, RrC6104_p1, RrC3067_p2, RrC11283_p1, RrC1017_p3, RrC24830_p1, RrC2368_p1, RrC147_p8, RrC9743_p1, RrC13614_p1, RrC94_p10, RrC3795_p1, RrC16_p9, RrC1911_p1, RrC2484_p2, RrC1182_p4, RrC123_p9,
RrC36896_p1, RrC6153_p2, RrC30012_p1, RrC5873_p1, RrC5775_p3, RrC741_p4, RrC1279_p2, RrC15828_p2, RrC155_p5, RrC8586_p1, RrC999_p4, RrC538_p1, RrC21605_p1, RrC180_p1, RrC24_p9, RrC15034_p1, RrC6027_p1, RrC12971_p1, RrC568_p4, RrC5161_p2, RrC19653_p1, RrC7398_p2, RrC936_p7, RrC2613_p5, RrC13000_p1,
RrC14656_p1, RrC15648_p2, RrC5165_p1, RrC3186_p1, RrC318_p1, RrC3310_p4, RrC3485_p2, RrC2622_p1, RrC379_p1, RrC32479_p1, RrC7544_p1, RrC2180_p1, RrC4766_p5, RrC7726_p1, RrC5707_p1, RrC2990_p3, RrC20496_p1, RrC18618_p1, RrC3162_p1, RrC12909_p1, RrC5652_p1, RrC4148_p1, RrC5640_p1, RrC7497_p2, RrC2049_p2,
RrC16888_p1, RrC3612_p2, RrC35645_p1, RrC4180_p1, RrC9138_p2, RrC1138_p5, RrC2818_p3, RrC7329_p2, RrC15053_p1, RrC1853_p5, RrC783_p4, RrC11672_p1, RrC15346_p2, RrC1150_p2, RrC4297_p2, RrC2913_p1, RrC13415_p1, RrC23243_p2, RrC3361_p2, RrC4483_p2, RrC13522_p1, RrC2505_p2, RrC787_p5, RrC841_p1, RrC1295_p3,
RrC310_p1, RrC8651_p1, RrC120_p11, RrC7329_p3, RrC6438_p2, RrC2725_p2, RrC42665_p1, RrC11695_p1, RrC144_p2, RrC357_p10, RrC867_p6, RrC12701_p1, RrC29020_p2, RrC5639_p2, RrC546_p10, RrC4790_p1, RrC428_p2, RrC17050_p1, RrC205_p7, RrC10774_p1, RrC3097_p2, RrC1490_p3, RrC1905_p4, RrC2694_p2, RrC2575_p3,
RrC6186_p2, RrC778_p4, RrC12411_p1, RrC14992_p1, RrC4536_p2, RrC1778_p1, RrC17741_p1, RrC953_p4, RrC2287_p1, RrC68_p7, RrC10890_p3, RrC3886_p1, RrC5018_p3, RrC137_p9, RrC5290_p1, RrC1561_p4, RrC5090_p3, RrC10059_p2, RrC121_p8, RrC1466_p2, RrC11210_p2, RrC3918_p4, RrC5034_p3, RrC18904_p1, RrC21893_p1,
RrC6933_p2, RrC2944_p1, RrC242_p2, RrC1249_p2, RrC181_p7, RrC3268_p1, RrC1518_p4, RrC11409_p2, RrC310_p6, RrC3722_p2, RrC13775_p1, RrC20860_p1, RrC4321_p2, RrC2480_p1, RrC2010_p1, RrC343_p2, RrC467_p4, RrC5402_p1, RrC10506_p1, RrC3014_p2, RrC18181_p1, RrC22440_p1, RrC331_p5, RrC2883_p2, RrC1482_p1,
RrC2363_p3, RrC2419_p2, RrC23_p15, RrC17065_p1, RrC262_p5, RrC1491_p3, RrC5178_p4, RrC5674_p3, RrC17368_p1, RrC1831_p3, RrC9768_p1, RrC11012_p1, RrC168_p9, RrC4232_p3, RrC15441_p1, RrC5163_p2, RrC10572_p1, RrC849_p3, RrC11177_p1, RrC17582_p1, RrC548_p5, RrC110_p11, RrC12029_p2, RrC11532_p1, RrC1599_p1,
RrC2518_p1, RrC29517_p1, RrC30204_p1, RrC8890_p2, RrC18153_p1, RrC20830_p1, RrC11_p14, RrC2920_p2, RrC23214_p1, RrC1402_p3, RrC2365_p2, RrC12691_p2, RrC1255_p1, RrC3247_p4, RrC259_p1, RrC4799_p4, RrC8909_p1, RrC2419_p1, RrC5594_p2, RrC18900_p1, RrC1682_p5, RrC10372_p1, RrC282_p3, RrC6326_p1, RrC70_p6,
RrC3196_p3, RrC746_p2, RrC975_p1, RrC379_p2, RrC2930_p1, RrC12014_p1, RrC18454_p1, RrC11618_p1, RrC4830_p2, RrC397_p7, RrC2052_p3, RrC6274_p1, RrC29708_p1, RrC407_p6, RrC905_p7, RrC12305_p1, RrC822_p3, RrC13842_p1, RrC494_p6, RrC5062_p1, RrC877_p4, RrC735_p6, RrC6528_p1, RrC36_p9, RrC3967_p3,
RrC781_p2, RrC35235_p1, RrC5825_p2, RrC1522_p4, RrC29432_p1, RrC3032_p3, RrC4319_p1, RrC8439_p2, RrC1485_p2, RrC3156_p4, RrC3093_p2, RrC268_p5, RrC3258_p2, RrC21927_p1, RrC2042_p2, RrC6947_p1, RrC5645_p1, RrC27100_p1, RrC1551_p4, RrC9234_p2, RrC2896_p2, RrC9979_p2, RrC9796_p1, RrC3531_p3, RrC10916_p1,
RrC318_p8, RrC2918_p2, RrC6720_p2, RrC14446_p1, RrC1672_p1, RrC11525_p1, RrC18536_p1, RrC13987_p1, RrC15217_p1, RrC1438_p4, RrC217_p7, RrC3629_p1, RrC6520_p1, RrC18990_p2, RrC53_p9, RrC7543_p1, RrC2912_p1, RrC39913_p1, RrC9764_p1, RrC270_p1, RrC1459_p4, RrC2078_p6, RrC6041_p1, RrC2963_p3, RrC8323_p1,
RrC18542_p1, RrC30947_p1, RrC6153_p3, RrC528_p1, RrC16335_p1, RrC7640_p1, RrC8410_p1, RrC2242_p2, RrC5824_p2, RrC21320_p1, RrC342_p5, RrC244_p5, RrC2950_p3, RrC13808_p1, RrC6026_p1, RrC116_p5, RrC6028_p1, RrC3159_p3, RrC23243_p1, RrC3501_p1, RrC19_p2, RrC21017_p1, RrC35293_p1, RrC632_p7, RrC506_p8,
RrC21298_p2, RrC137_p8, RrC19714_p1, RrC677_p1, RrC3361_p3, RrC4417_p1, RrC11759_p1, RrC23737_p1, RrC2958_p2, RrC4264_p1, RrC15392_p1, RrC1114_p5, RrC4836_p2, RrC226_p4, RrC5907_p2, RrC3317_p1, RrC3835_p2, RrC4703_p1, RrC13921_p1, RrC20248_p1, RrC2729_p1, RrC232_p4, RrC20661_p2, RrC4177_p1, RrC1275_p1,
RrC6484_p2, RrC13003_p1, RrC4222_p2, RrC19069_p1, RrC10200_p1, RrC5319_p1, RrC2440_p2, RrC662_p6, RrC2165_p3, RrC3328_p4, RrC12527_p1, RrC2290_p1, RrC2546_p4, RrC14817_p1, RrC497_p4, RrC8131_p2, RrC657_p5, RrC36009_p1, RrC6315_p2, RrC662_p2, RrC141_p5, RrC1898_p5, RrC2320_p2, RrC5589_p1, RrC1529_p5,
RrC3050_p3, RrC4343_p2, RrC3597_p1, RrC3546_p1, RrC17957_p1, RrC368_p3, RrC4395_p5, RrC1859_p2, RrC17489_p1, RrC1366_p2, RrC7639_p1, RrC1664_p1, RrC23324_p1, RrC4555_p3, RrC578_p3, RrC3391_p2, RrC127_p9, RrC17964_p1, RrC11927_p1, RrC25143_p1, RrC737_p4, RrC16180_p1, RrC24110_p1, RrC22607_p1, RrC1168_p3,
RrC64_p6, RrC16362_p1, RrC13761_p1, RrC4025_p3, RrC1219_p3, RrC1825_p2, RrC2200_p2, RrC2779_p2, RrC6339_p1, RrC7921_p6, RrC6300_p1, RrC15478_p1, RrC14212_p1, RrC13587_p1, RrC1739_p4, RrC4251_p2, RrC10675_p1, RrC2608_p1, RrC26114_p1, RrC3897_p2, RrC16351_p1, RrC1078_p8, RrC1516_p8, RrC24_p8, RrC22294_p1,
RrC1739_p3, RrC3556_p3, RrC1312_p1, RrC26_p15, RrC116_p3, RrC5018_p2, RrC54_p14, RrC3978_p1, RrC18576_p1, RrC452_p2, RrC12692_p1, RrC6735_p1, RrC2329_p1, RrC6315_p3, RrC2649_p5, RrC12892_p1, RrC2592_p5, RrC3546_p4, RrC12690_p2, RrC1967_p3, RrC424_p6, RrC7921_p5, RrC6384_p1, RrC9528_p3, RrC2259_p1,
RrC13821_p1, RrC629_p2, RrC6115_p1, RrC962_p1, RrC636_p8, RrC15582_p1, RrC26035_p1, RrC8166_p1, RrC15348_p1, RrC8_p16, RrC201_p6, RrC18047_p1, RrC2065_p1, RrC1744_p3, RrC1970_p4, RrC902_p4, RrC4856_p3, RrC3804_p4, RrC103_p7, RrC2018_p2, RrC10868_p1, RrC14968_p1, RrC2078_p5, RrC836_p6, RrC2636_p2,
RrC2536_p3, RrC8957_p1, RrC34994_p1, RrC4264_p2, RrC2235_p3, RrC4145_p2, RrC12440_p1, RrC769_p2, RrC1251_p3, RrC360_p5, RrC1544_p6, RrC2445_p1, RrC5885_p1, RrC5303_p2, RrC2368_p2
